MapMan bin: Cell cycle organisation > mitosis and meiosis > meiotic recombination > meiotic double strand break initiation > meiotic topoisomerase-VI complex > accessory component MIDGET
Species: Brassica rapa
Database: MapMan bin assignment (PLAZA 5.0)
Identifier: 13.3.5.2.1.3
Parent bin: Cell cycle organisation > mitosis and meiosis > meiotic recombination > meiotic double strand break initiation > meiotic topoisomerase-VI complex

Genes assigned to this bin (2):
- BraA09t36286Z
- BraA06t26466Z
